A KEGG organism pathway
Organism: Sulfurimonas xiamenensis (Prokaryotes > Bacteria > Campylobacterota > Sulfurimonas)
The steps and any description are KEGG's general ones. This genome's genes are matched to them by orthology.
Only part of this genome's gene assignments is listed here.

Reactions:
- Phosphatidylcholine => (9Z,12Z,15Z)-Octadecatrienoic acid. Phosphatidylcholine + H2O <=> 1-Acyl-sn-glycero-3-phosphocholine + (9Z,12Z,15Z)-Octadecatrienoic acid (R07859, EC 3.1.1.4). Catalysed by phospholipase A1/A2: FJR47_01790.
- Phosphatidylcholine => (9Z,12Z,15Z)-Octadecatrienoic acid. Phosphatidylcholine + H2O <=> 2-Acyl-sn-glycero-3-phosphocholine + (9Z,12Z,15Z)-Octadecatrienoic acid (R07860, EC 3.1.1.32). Catalysed by phospholipase A1/A2: FJR47_01790.

This pathway is alpha-Linolenic acid metabolism - Sulfurimonas xiamenensis.
KEGG pathway suln00592
Class: Metabolism > Lipid metabolism
